Pathway: Fatty acid biosynthesis - Bradymonas sediminis
KEGG pathway bsed00061
Organism: Bradymonas sediminis (Prokaryotes > Bacteria > Deltaproteobacteria > Bradymonas)
Genes are placed on KEGG's reference pathway by orthology. The organism may not use every step.
Only part of this genome's gene assignments is listed here.
Class: Metabolism > Lipid metabolism

[Reactions]
  Acetoacetyl-[acp] <=> (3R)-3-Hydroxybutanoyl-[acyl-carrier protein]. (3R)-3-Hydroxybutanoyl-[acyl-carrier protein] + NADP+ <=> Acetoacetyl-[acp] + NADPH + H+ (R04533, EC 1.1.1.100). Catalysed by 3-oxoacyl-[acyl-carrier protein] reductase: DN745_03460, DN745_18595.
  3-Oxohexanoyl-[acp] <=> (3R)-3-Hydroxyhexanoyl-[acyl-carrier protein]. (3R)-3-Hydroxyhexanoyl-[acyl-carrier protein] + NADP+ <=> 3-Oxohexanoyl-[acp] + NADPH + H+ (R04953, EC 1.1.1.100). Catalysed by 3-oxoacyl-[acyl-carrier protein] reductase: DN745_03460, DN745_18595.
  3-Oxooctanoyl-[acp] <=> (3R)-3-Hydroxyoctanoyl-[acyl-carrier protein]. (3R)-3-Hydroxyoctanoyl-[acyl-carrier protein] + NADP+ <=> 3-Oxooctanoyl-[acp] + NADPH + H+ (R04536, EC 1.1.1.100). Catalysed by 3-oxoacyl-[acyl-carrier protein] reductase: DN745_03460, DN745_18595.
  3-Oxodecanoyl-[acp] <=> (3R)-3-Hydroxydecanoyl-[acyl-carrier protein]. (3R)-3-Hydroxydecanoyl-[acyl-carrier protein] + NADP+ <=> 3-Oxodecanoyl-[acp] + NADPH (R04534, EC 1.1.1.100). Catalysed by 3-oxoacyl-[acyl-carrier protein] reductase: DN745_03460, DN745_18595.
  3-Oxododecanoyl-[acp] <=> (3R)-3-Hydroxydodecanoyl-[acyl-carrier protein]. (3R)-3-Hydroxydodecanoyl-[acyl-carrier protein] + NADP+ <=> 3-Oxododecanoyl-[acp] + NADPH + H+ (R04964, EC 1.1.1.100). Catalysed by 3-oxoacyl-[acyl-carrier protein] reductase: DN745_03460, DN745_18595.
  3-Oxotetradecanoyl-[acp] <=> (3R)-3-Hydroxytetradecanoyl-[acyl-carrier protein]. (3R)-3-Hydroxytetradecanoyl-[acyl-carrier protein] + NADP+ <=> 3-Oxotetradecanoyl-[acp] + NADPH + H+ (R04566, EC 1.1.1.100). Catalysed by 3-oxoacyl-[acyl-carrier protein] reductase: DN745_03460, DN745_18595.
  3-Oxohexadecanoyl-[acp] <=> (3R)-3-Hydroxypalmitoyl-[acyl-carrier protein]. (3R)-3-Hydroxypalmitoyl-[acyl-carrier protein] + NADP+ <=> 3-Oxohexadecanoyl-[acp] + NADPH + H+ (R04543, EC 1.1.1.100). Catalysed by 3-oxoacyl-[acyl-carrier protein] reductase: DN745_03460, DN745_18595.
  Acetyl-CoA <=> Malonyl-CoA. ATP + Acetyl-CoA + HCO3- <=> ADP + Orthophosphate + Malonyl-CoA (R00742, EC 6.4.1.2). Catalysed by acetyl-CoA carboxylase, biotin carboxylase subunit: accC (DN745_00285).
  Hexadecanoic acid => Palmitoyl-CoA. ATP + Hexadecanoic acid + CoA <=> AMP + Palmitoyl-CoA + Diphosphate (R01280, EC 6.2.1.3). Catalysed by long-chain-fatty-acid---CoA ligase: DN745_02100, DN745_05600, DN745_07185, DN745_12490, DN745_15410, DN745_17160.
  3-Oxoacyl-[acyl-carrier protein] <=> (3R)-3-Hydroxyacyl-[acyl-carrier protein]. (3R)-3-Hydroxyacyl-[acyl-carrier protein] + NADP+ <=> 3-Oxoacyl-[acyl-carrier protein] + NADPH + H+ (R02767, EC 1.1.1.100). Catalysed by 3-oxoacyl-[acyl-carrier protein] reductase: DN745_03460, DN745_18595.
  3-Oxostearoyl-[acp] <=> (3R)-3-Hydroxyoctadecanoyl-[acyl-carrier protein]. 3-Oxostearoyl-[acp] + NADPH + H+ <=> (3R)-3-Hydroxyoctadecanoyl-[acyl-carrier protein] + NADP+ (R07763, EC 1.1.1.100). Catalysed by 3-oxoacyl-[acyl-carrier protein] reductase: DN745_03460, DN745_18595.
  Long-chain fatty acid => Long-chain acyl-CoA. ATP + Long-chain fatty acid + CoA <=> AMP + Diphosphate + Long-chain acyl-CoA (R00390, EC 6.2.1.3). Catalysed by long-chain-fatty-acid---CoA ligase: DN745_02100, DN745_05600, DN745_07185, DN745_12490, DN745_15410, DN745_17160.

[Modules complete in this genome]
  beta-Oxidation, acyl-CoA synthesis (M00086)
